EMBL GEMs Flavobacterium urocaniciphilum DSM 27078: Lipids
Organism: Flavobacterium urocaniciphilum DSM 27078
7 reactions and 6 genes.
The model file names no subsystems; reactions are grouped by the subsystem or pathway that their identifiers have in BiGG, VMH, KEGG or MetaCyc, so a group may be only a fragment of its pathway.

- Acetyl-CoA + Decanoyl CoA <-> 3-Oxododecanoyl-CoA + CoA in the cytosol. Acetyl CoA C acyltransferase  decanoyl CoA (EC 2.3.1.16), encoded by WP_091470171.1.
- Acetyl-CoA + Dodecanoyl CoA n C120CoA <-> 3-Oxotetradecanoyl-CoA + CoA in the cytosol. Acetyl CoA C acyltransferase  dodecanoyl CoA, encoded by WP_091470171.1.
- O2 + 2 2-Methylbutanoyl-CoA -> 2 H2O + 2 Trans-2-Methylbut-2-enoyl-CoA in the cytosol. Acyl CoA dehydrogenase  2 methylbutnoyl CoA (EC 1.3.99.2), encoded by WP_091470168.1.
- NAD+ + Decanoyl CoA <-> Trans-Dec-2-enoyl-CoA + H+ + NADH in the cytosol. Acyl CoA dehydrogenase  decanoyl CoA (EC 1.1.1, 1.3.99.3), encoded by WP_091463413.1.
- NAD+ + Dodecanoyl CoA n C120CoA <-> H+ + NADH + Trans Dodec 2 enoyl CoA in the cytosol. Acyl CoA dehydrogenase  dodecanoyl CoA, encoded by WP_091463413.1.
- NAD+ + 3-Hydroxy-2-methylpropanoate -> H+ + NADH + S Methylmalonate semialdehyde in the cytosol. 3 hydroxyacyl CoA dehydrogenase, encoded by WP_091470175.1.
- Acetyl-CoA + 17 H+ + 6 Malonyl-CoA + 12 NADPH -> 6 CO2 + 7 CoA + 5 H2O + 12 NADP+ + Tetradecanoate (n-C14:0) in the cytosol. B-ketoacyl synthetase (n-C14:0) (EC 2.3.1.41), encoded by WP_091467010.1 and WP_091467743.1.